A KEGG organism pathway
Organism: Anguilla rostrata (American eel) (Eukaryotes > Animals > Fishes > other Teleostei)
Projected from a reference pathway through KEGG orthologs, so not all of it need apply to this organism.

[Reactions]
* UDP-alpha-D-galactose + Procollagen 5-hydroxy-L-lysine <=> UDP + 5-(D-Galactosyloxy)-L-lysine-procollagen (R03380, EC 2.4.1.50). Catalysed by collagen beta-1,O-galactosyltransferase: cercam (135238869), colgalt1a (135244089), 135249352, colgalt2b (135252403), 135256495; lysyl hydroxylase/galactosyltransferase/glucosyltransferase: plod3 (135251491).
* UDP-glucose + 5-(D-Galactosyloxy)-L-lysine-procollagen <=> UDP + 1,2-D-Glucosyl-5-D-(galactosyloxy)-L-lysine-procollagen (R04491, EC 2.4.1.66). Catalysed by lysyl hydroxylase/galactosyltransferase/glucosyltransferase: plod3.
* UDP-D-galactose + Tn antigen <=> UDP + Thomsen-Friedenreich antigen (R05908, EC 2.4.1.122). Catalysed by glycoprotein-N-acetylgalactosamine 3-beta-galactosyltransferase: 135234474, c1galt1lb (135238465), 135243620, c1galt1b (135262492); C1GALT1-specific chaperone 1: c1galt1c1 (135251635), 135262985.
* Dolichyl phosphate D-mannose + [Protein]-L-serine <=> Dolichyl phosphate + G13027 (R07620, EC 2.4.1.109). Catalysed by dolichyl-phosphate-mannose-protein mannosyltransferase: pomt1 (135233744), pomt2 (135250877).
* GDP-L-fucose + [Protein]-L-serine <=> GDP + G13052 (R09295, EC 2.4.1.221). Catalysed by peptide-O-fucosyltransferase: pofut1 (135234011), pofut2 (135251777).
* UDP-N-acetyl-D-glucosamine + G13052 <=> UDP + G13053 (R09296, EC 2.4.1.222). Catalysed by fringe: lfng (135243341), 135248183, rfng (135248456), mfng (135248770).
* CMP-N-acetylneuraminate + G13054 <=> CMP + G05914 (R09297, EC 2.4.3.6). Catalysed by N-acetyllactosaminide alpha-2,3-sialyltransferase (sialyltransferase 6): st3gal3a (135252512), st3gal3b (135256386).
* CMP-N-acetylneuraminate + G13054 <=> CMP + G10982 (R09298, EC 2.4.3.1). Catalysed by beta-galactoside alpha-2,6-sialyltransferase (sialyltransferase 1): st6gal1 (135264233).
* UDP-D-galactose + G13053 <=> UDP + G13054 (R09299, EC 2.4.1.-). Catalysed by beta-1,4-galactosyltransferase 1: 135255904, b4galt1l (135259462); beta-1,4-galactosyltransferase 2: b4galt2 (135258321); beta-1,4-galactosyltransferase 3: 135234800, b4galt3 (135237114), si:dkey-199f5.8 (135237588).
* UDP-N-acetyl-D-glucosamine + [Protein]-L-serine <=> UDP + G12573 (R09304, EC 2.4.1.255). Catalysed by protein O-GlcNAc transferase: ogt.1 (135251132); EGF domain-specific O-GlcNAc transferase: eogt (135238070).
* UDP-D-glucose + [Protein]-L-serine <=> UDP + G13051 (R09315, EC 2.4.1.376). Catalysed by EGF-domain serine glucosyl/xylosyltransferase: poglut1 (135250894).
* UDP-D-glucose + G13052 <=> UDP + G10981 (R09316, EC 2.4.1.-). Catalysed by UDP-glucose:O-linked fucose beta-1,3-glucosyltransferase: b3glcta (135236125).
* UDP-D-xylose + G03532 <=> UDP + G10913 (R12637, EC 2.4.2.62). Catalysed by xylosyl alpha-1,3-xylosyltransferase: xxylt1 (135252214).

[Other genes on the map]
* pofut3 (135239392): peptide-O-fucosyltransferase [K09669; EC 2.4.1.221]
* pofut4 (135251124): peptide-O-fucosyltransferase [K11257; EC 2.4.1.221]

Name of this pathway: Other types of O-glycan biosynthesis - Anguilla rostrata (American eel)
KEGG pathway arot00514
Class: Metabolism > Glycan biosynthesis and metabolism
